Organism: Oryza alta
Source: MapMan bin assignment (PLAZA 5.0)

Genes assigned to this bin (4):
GWHGAZTO008048 GWHGAZTO008049 GWHGAZTO060360 GWHGAZTO060362

MapMan bin: Cell wall organisation > hemicellulose > xyloglucan > modification and degradation > 1,2-alpha-fucosidase
Identifier: 21.2.1.2.3
Parent bin: Cell wall organisation > hemicellulose > xyloglucan > modification and degradation
